Organism: Oryza sativa ssp. indica
Source: MapMan bin assignment (PLAZA 5.0)

Genes assigned to this bin (1):
- OsR498G0102395000.01

MapMan bin: Nucleotide metabolism > purines > catabolism > urate oxidase (UOX)
Identifier: 6.1.5.5
Parent bin: Nucleotide metabolism > purines > catabolism
